One subsystem of EMBL GEMs Mariniradius saccharolyticus AK6, a genome-scale metabolic model of Mariniradius saccharolyticus AK6: 4 reactions and 6 genes.
The model file names no subsystems; reactions are grouped by the subsystem or pathway that their identifiers have in BiGG, VMH, KEGG or MetaCyc, so a group may be only a fragment of its pathway.

reaction | equation | compartment | EC | gene rule | PMID
Methylglyoxal synthase | Dihydroxyacetone phosphate -> Methylglyoxal + Phosphate | cytosol | 4.2.3.3 | WP_008629939.1 or WP_040478774.1 (can also be spontaneous) | -
Aldose reductase (methylglyoxal) | H+ + Methylglyoxal + NADPH -> Acetol + NADP+ | cytosol | 1.1.1.- | WP_008629841.1 or WP_040479070.1 | -
Lactoylglutathione lyase | Reduced glutathione + Methylglyoxal -> (R)-S-Lactoylglutathione | cytosol | 4.4.1.5 | WP_008629445.1 | -
Hydroxyacylglutathione hydrolase | H2O + (R)-S-Lactoylglutathione -> Reduced glutathione + H+ + D-Lactate | cytosol | 3.1.2.6 | WP_008631975.1 | -

Subsystem: Methylglyoxal Metabolism